Organism: Clavibacter tessellarius. Proteins placed by automatic annotation (unreviewed entries).

Member: pyridoxal 5'-phosphate synthase (glutamine hydrolyzing) (EC 4.3.3.6). Genes: pdxS (B5P24_11375, A0A154V2A4)
  aldehydo-D-ribose 5-phosphate + D-glyceraldehyde 3-phosphate + L-glutamine = pyridoxal 5'-phosphate + L-glutamate + phosphate + 3 H2O + H(+) [RHEA:31507]
Member: pyridoxal 5'-phosphate synthase (glutamine hydrolyzing) (EC 4.3.3.6); glutaminase (EC 3.5.1.2). Genes: pdxT (B5P24_11380, A0A225CFM9)
  aldehydo-D-ribose 5-phosphate + D-glyceraldehyde 3-phosphate + L-glutamine = pyridoxal 5'-phosphate + L-glutamate + phosphate + 3 H2O + H(+) [RHEA:31507]
  L-glutamine + H2O = L-glutamate + NH4(+) [RHEA:15889]

Pathway: pyridoxal 5'-phosphate biosynthesis (cofactor biosynthesis) in Clavibacter tessellarius.
